Folate biosynthesis - Oligella urethralis
KEGG pathway our00790
Organism: Oligella urethralis (Prokaryotes > Bacteria > Betaproteobacteria > Oligella)
The steps and any description are KEGG's general ones. This genome's genes are matched to them by orthology.
Class: Metabolism > Metabolism of cofactors and vitamins

Molybdenum cofactor biosynthesis, GTP => molybdenum cofactor (module M00880, complete in this genome):
(1) GTP => (8S)-3',8-Cyclo-7,8-dihydroguanosine 5'-triphosphate. GTP + S-Adenosyl-L-methionine + Reduced acceptor <=> (8S)-3',8-Cyclo-7,8-dihydroguanosine 5'-triphosphate + 5'-Deoxyadenosine + L-Methionine + Acceptor (R09394, EC 4.1.99.22). Catalysed by GTP 3',8-cyclase: moaA (CEQ07_05795).
(2) (8S)-3',8-Cyclo-7,8-dihydroguanosine 5'-triphosphate => Precursor Z. (8S)-3',8-Cyclo-7,8-dihydroguanosine 5'-triphosphate + H2O <=> Precursor Z + Diphosphate (R11372, EC 4.6.1.17). Catalysed by cyclic pyranopterin monophosphate synthase: moaC (CEQ07_05780).
(3) Precursor Z => Molybdopterin. Precursor Z + 2 Thiocarboxy-[sulfur-carrier protein] <=> Molybdopterin + 2 Sulfur-carrier protein (R09395, EC 2.8.1.12). Catalysed by molybdopterin synthase catalytic subunit: CEQ07_05750.
(4) Molybdopterin => Adenylated molybdopterin. ATP + Molybdopterin <=> Diphosphate + Adenylated molybdopterin (R09726, EC 2.7.7.75). Catalysed by molybdopterin adenylyltransferase: CEQ07_05790.
(5) Adenylated molybdopterin => Molybdoenzyme molybdenum cofactor. Adenylated molybdopterin + Molybdate <=> Molybdoenzyme molybdenum cofactor + AMP + H2O (R09735, EC 2.10.1.1). Catalysed by molybdopterin molybdotransferase: CEQ07_05760.

Tetrahydrofolate biosynthesis, GTP => THF (module M00126, partly present):
(1) GTP => Formamidopyrimidine nucleoside triphosphate. GTP + H2O <=> Formamidopyrimidine nucleoside triphosphate (R00428, EC 3.5.4.16). Catalysed by GTP cyclohydrolase IA: CEQ07_06910; GTP cyclohydrolase IB: CEQ07_06970.
(2) Formamidopyrimidine nucleoside triphosphate => 2,5-Diaminopyrimidine nucleoside triphosphate. Formamidopyrimidine nucleoside triphosphate + H2O <=> 2,5-Diaminopyrimidine nucleoside triphosphate + Formate (R05046, EC 3.5.4.16). Catalysed by GTP cyclohydrolase IA: CEQ07_06910; GTP cyclohydrolase IB: CEQ07_06970.
(3) 2,5-Diaminopyrimidine nucleoside triphosphate <=> 2,5-Diamino-6-(5'-triphosphoryl-3',4'-trihydroxy-2'-oxopentyl)-amino-4-oxopyrimidine (R05048, EC 3.5.4.16). Catalysed by GTP cyclohydrolase IA: CEQ07_06910; GTP cyclohydrolase IB: CEQ07_06970.
(4) 2,5-Diamino-6-(5'-triphosphoryl-3',4'-trihydroxy-2'-oxopentyl)-amino-4-oxopyrimidine => 7,8-Dihydroneopterin 3'-triphosphate. 7,8-Dihydroneopterin 3'-triphosphate + H2O <=> 2,5-Diamino-6-(5'-triphosphoryl-3',4'-trihydroxy-2'-oxopentyl)-amino-4-oxopyrimidine (R04639, EC 3.5.4.16). Catalysed by GTP cyclohydrolase IA: CEQ07_06910; GTP cyclohydrolase IB: CEQ07_06970.
(5) 7,8-Dihydroneopterin 3'-triphosphate => Dihydroneopterin phosphate. Reaction R04638. No gene is listed for this step.
(6) Dihydroneopterin phosphate => 7,8-Dihydroneopterin. Reaction R04621. No gene is listed for this step.
(7) 7,8-Dihydroneopterin => 6-(Hydroxymethyl)-7,8-dihydropterin. 7,8-Dihydroneopterin <=> Glycolaldehyde + 6-(Hydroxymethyl)-7,8-dihydropterin (R03504, EC 4.1.2.25). Catalysed by 7,8-dihydroneopterin aldolase/epimerase/oxygenase: folB (CEQ07_02130).
(8) 6-(Hydroxymethyl)-7,8-dihydropterin => 6-Hydroxymethyl-7,8-dihydropterin diphosphate. ATP + 6-(Hydroxymethyl)-7,8-dihydropterin <=> AMP + 6-Hydroxymethyl-7,8-dihydropterin diphosphate (R03503, EC 2.7.6.3). Catalysed by 2-amino-4-hydroxy-6-hydroxymethyldihydropteridine diphosphokinase: folK (CEQ07_03110).
(9) From the product of step 7: 6-(Hydroxymethyl)-7,8-dihydropterin => Dihydropteroate. 6-(Hydroxymethyl)-7,8-dihydropterin + 4-Aminobenzoate <=> Dihydropteroate + H2O (R03066, EC 2.5.1.15). Catalysed by dihydropteroate synthase: folP (CEQ07_03295).
(10) From the product of step 8: 6-Hydroxymethyl-7,8-dihydropterin diphosphate => Dihydropteroate. 6-Hydroxymethyl-7,8-dihydropterin diphosphate + 4-Aminobenzoate <=> Diphosphate + Dihydropteroate (R03067, EC 2.5.1.15). Catalysed by dihydropteroate synthase: folP.
(11) Dihydropteroate => Dihydrofolate. ATP + Dihydropteroate + L-Glutamate <=> ADP + Orthophosphate + Dihydrofolate (R02237, EC 6.3.2.12, 6.3.2.17). Catalysed by dihydrofolate synthase / folylpolyglutamate synthase: CEQ07_05995.
(12) Dihydrofolate <=> Tetrahydrofolate. Tetrahydrofolate + NAD+ <=> Dihydrofolate + NADH + H+ (R00936, EC 1.5.1.3). Catalysed by dihydrofolate reductase: CEQ07_09755. Alternatively: Tetrahydrofolate + NADP+ <=> Dihydrofolate + NADPH + H+ (R00939, EC 1.5.1.3). Catalysed by dihydrofolate reductase: CEQ07_09755.

PreQ1 biosynthesis, GTP => 7-Aminomethyl-7-deazaguanine (module M00988, partly present):
(1) GTP => Formamidopyrimidine nucleoside triphosphate. Reaction R00428 (CEQ07_06910, CEQ07_06970), as in step 1 of module M00126.
(2) Formamidopyrimidine nucleoside triphosphate => 2,5-Diaminopyrimidine nucleoside triphosphate. Reaction R05046 (CEQ07_06910, CEQ07_06970), as in step 2 of module M00126.
(3) 2,5-Diaminopyrimidine nucleoside triphosphate => 2,5-Diamino-6-(5'-triphosphoryl-3',4'-trihydroxy-2'-oxopentyl)-amino-4-oxopyrimidine. Reaction R05048 (CEQ07_06910, CEQ07_06970), as in step 3 of module M00126.
(4) 2,5-Diamino-6-(5'-triphosphoryl-3',4'-trihydroxy-2'-oxopentyl)-amino-4-oxopyrimidine => 7,8-Dihydroneopterin 3'-triphosphate. Reaction R04639 (CEQ07_06910, CEQ07_06970), as in step 4 of module M00126.
(5) 7,8-Dihydroneopterin 3'-triphosphate => 6-Carboxy-5,6,7,8-tetrahydropterin. Reaction R09959. No gene is listed for this step.
(6) 6-Carboxy-5,6,7,8-tetrahydropterin => 7-Carboxy-7-carbaguanine. Reaction R10002. No gene is listed for this step.
(7) 7-Carboxy-7-carbaguanine => 7-Cyano-7-carbaguanine. 2 ATP + Ammonia + 7-Carboxy-7-carbaguanine <=> 2 AMP + 2 Diphosphate + 7-Cyano-7-carbaguanine (R09978, EC 6.3.4.20). Catalysed by 7-cyano-7-deazaguanine synthase: queC (CEQ07_06745).
(8) 7-Cyano-7-carbaguanine => 7-Aminomethyl-7-carbaguanine. 7-Aminomethyl-7-carbaguanine + 2 NADP+ <=> 7-Cyano-7-carbaguanine + 2 NADPH + 2 H+ (R07605, EC 1.7.1.13). Catalysed by 7-cyano-7-deazaguanine reductase: queF (CEQ07_02120).

Further reactions:
- GTP => 2,5-Diamino-6-(5-phospho-D-ribosylamino)pyrimidin-4(3H)-one. GTP + 4 H2O <=> Formate + 2,5-Diamino-6-(5-phospho-D-ribosylamino)pyrimidin-4(3H)-one + 2 Orthophosphate (R00425, EC 3.5.4.25). Catalysed by 3,4-dihydroxy 2-butanone 4-phosphate synthase / GTP cyclohydrolase II: ribB (CEQ07_09610).
- 7,8-Dihydroneopterin => 7,8-Dihydroxanthopterin. 7,8-Dihydroneopterin + Oxygen <=> 7,8-Dihydroxanthopterin + Formate + Glycolaldehyde (R11037, EC 1.13.11.81). Catalysed by 7,8-dihydroneopterin aldolase/epimerase/oxygenase: folB.
- 7,8-Dihydroneopterin <=> 7,8-Dihydromonapterin (R11073, EC 5.1.99.8). Catalysed by 7,8-dihydroneopterin aldolase/epimerase/oxygenase: folB.
- Dihydrofolate <=> Folate. Dihydrofolate + NAD+ <=> Folate + NADH + H+ (R02235, EC 1.5.1.3). Catalysed by dihydrofolate reductase: CEQ07_09755.
- Folate => Tetrahydrofolate. Tetrahydrofolate + 2 NAD+ <=> Folate + 2 NADH + 2 H+ (R00937, EC 1.5.1.3). Catalysed by dihydrofolate reductase: CEQ07_09755.
- Tetrahydrofolate <=> THF-L-glutamate. ATP + Tetrahydrofolate + L-Glutamate <=> ADP + Orthophosphate + THF-L-glutamate (R00942, EC 6.3.2.17). Catalysed by dihydrofolate synthase / folylpolyglutamate synthase: CEQ07_05995.
- Folate => Tetrahydrofolate. Tetrahydrofolate + 2 NADP+ <=> Folate + 2 NADPH + 2 H+ (R00940, EC 1.5.1.3). Catalysed by dihydrofolate reductase: CEQ07_09755.
- Dihydrofolate <=> Folate. Dihydrofolate + NADP+ <=> Folate + NADPH + H+ (R02236, EC 1.5.1.3). Catalysed by dihydrofolate reductase: CEQ07_09755.
- 7,8-Dihydrobiopterin => Tetrahydrobiopterin. Tetrahydrobiopterin + NADP+ <=> 7,8-Dihydrobiopterin + NADPH + H+ (R11765, EC 1.5.1.3). Catalysed by dihydrofolate reductase: CEQ07_09755.
- Molybdoenzyme molybdenum cofactor => Guanylyl molybdenum cofactor. Molybdoenzyme molybdenum cofactor + GTP <=> Guanylyl molybdenum cofactor + Diphosphate (R11581, EC 2.7.7.77). Catalysed by molybdenum cofactor guanylyltransferase: mobA (CEQ07_05755).
- Chorismate => 4-Amino-4-deoxychorismate. Chorismate + L-Glutamine <=> 4-Amino-4-deoxychorismate + L-Glutamate (R01716, EC 2.6.1.85). Catalysed by para-aminobenzoate synthetase / 4-amino-4-deoxychorismate lyase: CEQ07_06200.
- 4-Amino-4-deoxychorismate => 4-Aminobenzoate. 4-Amino-4-deoxychorismate <=> 4-Aminobenzoate + Pyruvate (R05553, EC 4.1.3.38). Catalysed by para-aminobenzoate synthetase / 4-amino-4-deoxychorismate lyase: CEQ07_06200.
- THF-polyglutamate <=> THF-polyglutamate. ATP + THF-polyglutamate(n) + L-Glutamate <=> ADP + Orthophosphate + THF-polyglutamate(n+1) (R04241, EC 6.3.2.17). Catalysed by dihydrofolate synthase / folylpolyglutamate synthase: CEQ07_05995.

Modules complete in this genome:
- Molybdenum cofactor biosynthesis, GTP => molybdenum cofactor (M00880)
